Organism: Methanohalophilus halophilus. Proteins placed by automatic annotation (unreviewed entries).

Sub-pathway: L-seryl-tRNA(Sec) from L-serine and tRNA(Sec)
Step 1 of 1: serine--tRNA ligase (EC 6.1.1.11). Genes: serS (BHR79_06335, A0A1L3Q2P6)
  tRNA(Sec) + L-serine + ATP = L-seryl-tRNA(Sec) + AMP + diphosphate + H(+) [RHEA:42580]
  tRNA(Ser) + L-serine + ATP = L-seryl-tRNA(Ser) + AMP + diphosphate + H(+) [RHEA:12292]

Pathway: selenocysteinyl-tRNA(Sec) biosynthesis (aminoacyl-trna biosynthesis) in Methanohalophilus halophilus.
